Oxidative phosphorylation in Alkalicoccus daliensis

Class: Energy metabolism. Proteins placed by automatic annotation (unreviewed entries).

Member: cytochrome-c oxidase (EC 7.1.1.9). Genes: SAMN04488053_101221 (A0A1G9ZSV7)
  4 Fe(II)-[cytochrome c] + O2 + 8 H(+)(in) = 4 Fe(III)-[cytochrome c] + 2 H2O + 4 H(+)(out) [RHEA:11436]
